Organism: Deinococcus gobiensis I-0. Proteins placed by automatic annotation (unreviewed entries).

Sub-pathway: agmatine from L-arginine
Step 1 of 1: arginine decarboxylase (EC 4.1.1.19). Genes: speA (DGo_CA2848, H8GVA0)
  L-arginine + H(+) = agmatine + CO2 [RHEA:17641]

Pathway: agmatine biosynthesis (amine and polyamine biosynthesis) in Deinococcus gobiensis I-0.
